Alpha-ribazole biosynthesis in Streptomyces griseoruber

Class: Nucleoside biosynthesis. Proteins placed by automatic annotation (unreviewed entries).

Sub-pathway: alpha-ribazole from 5,6-dimethylbenzimidazole
Step 1 of 2: nicotinate-nucleotide--dimethylbenzimidazole phosphoribosyltransferase (EC 2.4.2.21). Genes: cobT (AQJ64_35595, A0A101SN78), cobT (AQJ64_06635, A0A101T718)
  5,6-dimethylbenzimidazole + nicotinate beta-D-ribonucleotide = alpha-ribazole 5'-phosphate + nicotinate + H(+) [RHEA:11196]
